Pathway: Benzoate degradation - Polynucleobacter corsicus
KEGG pathway pcos00362
Organism: Polynucleobacter corsicus (Prokaryotes > Bacteria > Betaproteobacteria > Polynucleobacter)
The steps and any description are KEGG's general ones. This genome's genes are matched to them by orthology.
Class: Metabolism > Xenobiotics biodegradation and metabolism

[Reactions]
* 2-Oxo-2,3-dihydrofuran-5-acetate => 3-Oxoadipate. 2-Oxo-2,3-dihydrofuran-5-acetate + H2O <=> 3-Oxoadipate (R02991, EC 3.1.1.24). Catalysed by 3-oxoadipate enol-lactonase: pcaD (C2747_01840).
* Cyclohexane-1-carboxylate => trans-4-Hydroxycyclohexanecarboxylate. Cyclohexane-1-carboxylate + 2 Reduced ferredoxin + Oxygen + 2 H+ <=> trans-4-Hydroxycyclohexanecarboxylate + 2 Oxidized ferredoxin + H2O (R13327, EC 1.14.15.40). Catalysed by ferredoxin, 2Fe-2S: fdx (C2747_07370).
* 2-Hydroxymuconate <=> gamma-Oxalocrotonate (R03966, EC 5.3.2.6). Catalysed by 4-oxalocrotonate tautomerase: C2747_02990, C2747_06060.
* Glutaryl-CoA => Crotonoyl-CoA. Glutaryl-CoA + Electron-transferring flavoprotein <=> Crotonoyl-CoA + Reduced electron-transferring flavoprotein + CO2 (R02488, EC 1.3.8.6). Catalysed by glutaryl-CoA dehydrogenase: C2747_05600.
* Crotonoyl-CoA => (S)-3-Hydroxybutanoyl-CoA. (S)-3-Hydroxybutanoyl-CoA <=> Crotonoyl-CoA + H2O (R03026, EC 4.2.1.17). Catalysed by enoyl-CoA hydratase: C2747_00820.
* (S)-3-Hydroxybutanoyl-CoA => Acetoacetyl-CoA. (S)-3-Hydroxybutanoyl-CoA + NADP+ <=> Acetoacetyl-CoA + NADPH + H+ (R01976, EC 1.1.1.157). Catalysed by 3-hydroxybutyryl-CoA dehydrogenase: C2747_03170, C2747_05865, C2747_08175.
* Acetoacetyl-CoA => Acetyl-CoA. 2 Acetyl-CoA <=> CoA + Acetoacetyl-CoA (R00238, EC 2.3.1.9). Catalysed by acetyl-CoA C-acetyltransferase: C2747_05300.
